A KEGG organism pathway
Organism: Bombilactobacillus folatiphilus (Prokaryotes > Bacteria > Bacilli > Bombilactobacillus)
The steps and any description are KEGG's general ones. This genome's genes are matched to them by orthology.
Only part of this genome's gene assignments is listed here.

Reaction sequence 1 (genes listed for only part of it)
Step 1: L-Methionine => S-Adenosyl-L-methionine. Orthophosphate + Diphosphate + S-Adenosyl-L-methionine <=> ATP + L-Methionine + H2O (R00177, EC 2.5.1.6). Catalysed by S-adenosylmethionine synthetase: metK (MOO45_05340).
Step 2: S-Adenosyl-L-methionine => S-Adenosyl-L-homocysteine. Reaction R10404.
Step 3: S-Adenosyl-L-homocysteine => S-Ribosyl-L-homocysteine. S-Adenosyl-L-homocysteine + H2O <=> S-Ribosyl-L-homocysteine + Adenine (R00194, EC 3.2.2.9). Catalysed by adenosylhomocysteine nucleosidase: MOO45_03485.
Step 4: S-Ribosyl-L-homocysteine => L-Homocysteine. S-Ribosyl-L-homocysteine <=> (S)-4,5-Dihydroxypentane-2,3-dione + L-Homocysteine (R01291, EC 4.4.1.21). Catalysed by S-ribosylhomocysteine lyase: MOO45_04825.
Step 5: L-Homocysteine => L-Cystathionine. Reaction R10305.
Step 6: L-Cystathionine <=> L-Cysteine. Reaction R01001.

Further reactions
5'-Methylthioadenosine => 5-Methylthio-D-ribose. 5'-Methylthioadenosine + H2O <=> Adenine + 5-Methylthio-D-ribose (R01401, EC 3.2.2.9). Catalysed by adenosylhomocysteine nucleosidase: MOO45_03485.
4-Methylthio-2-oxobutanoic acid <=> L-Methionine. L-Glutamine + 4-Methylthio-2-oxobutanoic acid <=> 2-Oxoglutaramate + L-Methionine (R12507, EC 2.6.1.117). Catalysed by L-glutamine---4-(methylsulfanyl)-2-oxobutanoate aminotransferase: MOO45_07960.
L-Aspartate => 4-Phospho-L-aspartate. ATP + L-Aspartate <=> ADP + 4-Phospho-L-aspartate (R00480, EC 2.7.2.4). Catalysed by aspartate kinase: MOO45_02385.
4-Phospho-L-aspartate => L-Aspartate 4-semialdehyde. L-Aspartate 4-semialdehyde + Orthophosphate + NADP+ <=> 4-Phospho-L-aspartate + NADPH + H+ (R02291, EC 1.2.1.11). Catalysed by aspartate-semialdehyde dehydrogenase: MOO45_02420.
L-Cystathionine => L-Homocysteine. L-Cystathionine + H2O <=> L-Homocysteine + Ammonia + Pyruvate (R01286, EC 4.4.1.13). Catalysed by cysteine-S-conjugate beta-lyase: MOO45_07225.
2-Oxobutanoate <=> (S)-2-Aminobutanoate. (S)-2-Aminobutanoate + 2-Oxoglutarate <=> 2-Oxobutanoate + L-Glutamate (R10991, EC 2.6.1.42). Catalysed by branched-chain amino acid aminotransferase: MOO45_06130.
L-Cysteine <=> Pyruvate. L-Cysteine + H2O <=> Hydrogen sulfide + Pyruvate + Ammonia (R00782, EC 4.4.1.13). Catalysed by cysteine-S-conjugate beta-lyase: MOO45_07225.
Mercaptopyruvate => 3-Mercaptolactate. 3-Mercaptolactate + NAD+ <=> Mercaptopyruvate + NADH + H+ (R03104, EC 1.1.1.27). Catalysed by L-lactate dehydrogenase: MOO45_01155, MOO45_03660.
L-Cystine => Thiocysteine. L-Cystine + H2O <=> Pyruvate + Ammonia + Thiocysteine (R02408, EC 4.4.1.13). Catalysed by cysteine-S-conjugate beta-lyase: MOO45_07225.

This pathway is Cysteine and methionine metabolism - Bombilactobacillus folatiphilus.
KEGG pathway bfp00270
Class: Metabolism > Amino acid metabolism
